Molybdopterin biosynthesis in Paracoccus litorisediminis

Class: Cofactor biosynthesis. Proteins placed by automatic annotation (unreviewed entries).

Member: molybdopterin synthase (EC 2.8.1.12). Genes: GL300_04985 (A0A844HFV4)
  2 [molybdopterin-synthase sulfur-carrier protein]-C-terminal-Gly-aminoethanethioate + cyclic pyranopterin phosphate + H2O = molybdopterin + 2 [molybdopterin-synthase sulfur-carrier protein]-C-terminal Gly-Gly + 2 H(+) [RHEA:26333]
Member: molybdopterin adenylyltransferase (EC 2.7.7.75). Genes: GL300_04450 (A0A844HHM5)
  molybdopterin + ATP + H(+) = adenylyl-molybdopterin + diphosphate [RHEA:31331]
Member: molybdopterin molybdotransferase (EC 2.10.1.1). Genes: GL300_03585 (A0A844HH73)
  adenylyl-molybdopterin + molybdate = Mo-molybdopterin + AMP + H(+) [RHEA:35047]
Member: GTP 3',8-cyclase (EC 4.1.99.22). Genes: moaA (GL300_03360, A0A844HH34)
  GTP + AH2 + S-adenosyl-L-methionine = (8S)-3',8-cyclo-7,8-dihydroguanosine 5'-triphosphate + 5'-deoxyadenosine + L-methionine + A + H(+) [RHEA:49576]
Member: cyclic pyranopterin monophosphate synthase (EC 4.6.1.17). Genes: moaC (GL300_03580, A0A844HIV6)
  (8S)-3',8-cyclo-7,8-dihydroguanosine 5'-triphosphate = cyclic pyranopterin phosphate + diphosphate [RHEA:49580]
